Pathway: Cornified envelope formation - Kwoniella shandongensis
KEGG pathway ksn04382
Organism: Kwoniella shandongensis (Eukaryotes > Fungi > Basidiomycetes > Tremellomycetes)
Genes are placed on KEGG's reference pathway by orthology. The organism may not use every step.
Only part of this genome's gene assignments is listed here.
Class: Organismal Systems > Development and regeneration

Genes
* CI109_105023 (43589676): serine palmitoyltransferase [K00654; EC 2.3.1.50]
* CI109_100869 (43591412): serine palmitoyltransferase [K00654; EC 2.3.1.50]
* CI109_101222 (43590751): ceramide glucosyltransferase [K00720; EC 2.4.1.80]
* CI109_102124 (43589014): serine/threonine-protein phosphatase 2A regulatory subunit A [K03456]
* CI109_103530 (43589865): serine/threonine-protein phosphatase 2A catalytic subunit [K04382; EC 3.1.3.16]
* CI109_103843 (43585762): 3-dehydrosphinganine reductase [K04708; EC 1.1.1.102]
* CI109_100993 (43586762): serine/threonine-protein phosphatase 2A regulatory subunit B' [K11584]
